Organism: Vallitalea guaymasensis. Proteins placed by automatic annotation (unreviewed entries).

Sub-pathway: 2-hydroxy-3-oxobutyl phosphate from D-ribulose 5-phosphate
Step 1 of 1: 3,4-dihydroxy-2-butanone-4-phosphate synthase (EC 4.1.99.12); GTP cyclohydrolase II (EC 3.5.4.25). Genes: ribBA (HYG85_14230, A0A8J8SCT2)
  D-ribulose 5-phosphate = (2S)-2-hydroxy-3-oxobutyl phosphate + formate + H(+) [RHEA:18457]
  GTP + 4 H2O = 2,5-diamino-6-hydroxy-4-(5-phosphoribosylamino)-pyrimidine + formate + 2 phosphate + 3 H(+) [RHEA:23704]

Sub-pathway: 5-amino-6-(D-ribitylamino)uracil from GTP
Step 2 of 4: diaminohydroxyphosphoribosylaminopyrimidine deaminase (EC 3.5.4.26); 5-amino-6-(5-phosphoribosylamino)uracil reductase (EC 1.1.1.193). Genes: ribD (HYG85_14220, A0A8J8SCR0)
  2,5-diamino-6-hydroxy-4-(5-phosphoribosylamino)-pyrimidine + H2O + H(+) = 5-amino-6-(5-phospho-D-ribosylamino)uracil + NH4(+) [RHEA:21868]
  5-amino-6-(5-phospho-D-ribitylamino)uracil + NADP(+) = 5-amino-6-(5-phospho-D-ribosylamino)uracil + NADPH + H(+) [RHEA:17845]

Sub-pathway: riboflavin from 2-hydroxy-3-oxobutyl phosphate and 5-amino-6-(D-ribitylamino)uracil
Step 1 of 2: 6,7-dimethyl-8-ribityllumazine synthase (EC 2.5.1.78). Genes: ribH (HYG85_14235, A0A8J8SD24)
  (2S)-2-hydroxy-3-oxobutyl phosphate + 5-amino-6-(D-ribitylamino)uracil = 6,7-dimethyl-8-(1-D-ribityl)lumazine + phosphate + 2 H2O + H(+) [RHEA:26152]

Pathway: riboflavin biosynthesis (cofactor biosynthesis) in Vallitalea guaymasensis.
